A KEGG organism pathway
Organism: Helicobacter felis (Prokaryotes > Bacteria > Campylobacterota > Helicobacter)
The steps and any description are KEGG's general ones. This genome's genes are matched to them by orthology.

[Reactions]
Acetyl-CoA => Acetoacetyl-CoA. 2 Acetyl-CoA <=> CoA + Acetoacetyl-CoA (R00238, EC 2.3.1.9). Catalysed by acetyl-CoA C-acetyltransferase: atoB2 (HFELIS_05870).
(R)-3-Hydroxybutanoyl-CoA => Crotonoyl-CoA. (R)-3-Hydroxybutanoyl-CoA <=> Crotonoyl-CoA + H2O (R03027, EC 4.2.1.55). Catalysed by 3-hydroxybutyryl-CoA dehydratase: HFELIS_00120.
Glycolate + Oxygen <=> Glyoxylate + Hydrogen peroxide (R00475, EC 1.1.3.15). Catalysed by glycolate dehydrogenase FAD-linked subunit: glcD (HFELIS_11850).
Hydrogen peroxide => Oxygen. 2 Hydrogen peroxide <=> Oxygen + 2 H2O (R00009, EC 1.11.1.6). Catalysed by catalase: HFELIS_07320, katA (HFELIS_15140).
Glycine => L-Serine. 5,10-Methylenetetrahydrofolate + Glycine + H2O <=> Tetrahydrofolate + L-Serine (R00945, EC 2.1.2.1). Catalysed by glycine hydroxymethyltransferase: glyA (HFELIS_12990).
Acetyl-CoA + Oxaloacetate <=> Citrate. Citrate + CoA <=> Acetyl-CoA + H2O + Oxaloacetate (R00351, EC 2.3.3.1). Catalysed by citrate synthase: gltA (HFELIS_06270).
Citrate <=> cis-Aconitate. Citrate <=> cis-Aconitate + H2O (R01325, EC 4.2.1.3). Catalysed by aconitate hydratase 2 / 2-methylisocitrate dehydratase: acnB (HFELIS_02910).
cis-Aconitate <=> Isocitrate. Isocitrate <=> cis-Aconitate + H2O (R01900, EC 4.2.1.3). Catalysed by aconitate hydratase 2 / 2-methylisocitrate dehydratase: acnB.
Formate <=> CO2. Formate + NAD+ <=> H+ + CO2 + NADH (R00519, EC 1.17.1.9). Catalysed by formate dehydrogenase major subunit: HFELIS_01600; formate dehydrogenase iron-sulfur subunit: HFELIS_01610; formate dehydrogenase subunit gamma: HFELIS_01620.
Glycolate => Glyoxylate. Glycolate + Acceptor <=> Glyoxylate + Reduced acceptor (R00476, EC 1.1.99.14). Catalysed by glycolate dehydrogenase FAD-linked subunit: glcD.
L-Glutamate => L-Glutamine. ATP + L-Glutamate + Ammonia <=> ADP + Orthophosphate + L-Glutamine (R00253, EC 6.3.1.2). Catalysed by glutamine synthetase: glnA (HFELIS_13510).
4-Hydroxy-2-oxoglutarate <=> Pyruvate + Glyoxylate (R00470, EC 4.1.3.42). Catalysed by 2-dehydro-3-deoxyphosphogluconate aldolase / (4S)-4-hydroxy-2-oxoglutarate aldolase: eda (HFELIS_04910).
N-Formylderivatives => Formate. Formamide + H2O <=> Formate + Ammonia (R00524, EC 3.5.1.49). Catalysed by formamidase: HFELIS_08730.

Name of this pathway: Glyoxylate and dicarboxylate metabolism - Helicobacter felis
KEGG pathway hfe00630
Class: Metabolism > Carbohydrate metabolism
